RNA processing > organelle machinery > pre-mRNA splicing > plastidial RNA splicing > group-II intron splicing
Zostera marina, MapMan bin assignment (PLAZA 5.0)

Identifier: 16.11.4.1.1
Parent bin: RNA processing > organelle machinery > pre-mRNA splicing > plastidial RNA splicing
Child terms with annotated genes: RNA processing > organelle machinery > pre-mRNA splicing > plastidial RNA splicing > group-II intron splicing > cPTH splicing factor (2); RNA processing > organelle machinery > pre-mRNA splicing > plastidial RNA splicing > group-II intron splicing > splicing factor (WSL4) (1); RNA processing > organelle machinery > pre-mRNA splicing > plastidial RNA splicing > group-II intron splicing > splicing factor (PBF2) (1); RNA processing > organelle machinery > pre-mRNA splicing > plastidial RNA splicing > group-II intron splicing > ribonuclease (RNC1) (1); RNA processing > organelle machinery > pre-mRNA splicing > plastidial RNA splicing > group-II intron splicing > RNA helicase (ISE2) (1); RNA processing > organelle machinery > pre-mRNA splicing > plastidial RNA splicing > group-II intron splicing > basal splicing factor (WTF1) (1); RNA processing > organelle machinery > pre-mRNA splicing > plastidial RNA splicing > group-II intron splicing > basal splicing factor (RH3) (2); RNA processing > organelle machinery > pre-mRNA splicing > plastidial RNA splicing > group-II intron splicing > splicing factor (mTERF4) (1); RNA processing > organelle machinery > pre-mRNA splicing > plastidial RNA splicing > group-II intron splicing > splicing factor (THA8) (1); RNA processing > organelle machinery > pre-mRNA splicing > plastidial RNA splicing > group-II intron splicing > splicing factor (CRS1) (1); RNA processing > organelle machinery > pre-mRNA splicing > plastidial RNA splicing > group-II intron splicing > CRS2-CAF splicing factor complexes (3)

RNA processing > organelle machinery > pre-mRNA splicing > plastidial RNA splicing > group-II intron splicing > cPTH splicing factor (2):
Zosma04g06980, Zosma04g07020

RNA processing > organelle machinery > pre-mRNA splicing > plastidial RNA splicing > group-II intron splicing > splicing factor (WSL4) (1):
Zosma04g00610

RNA processing > organelle machinery > pre-mRNA splicing > plastidial RNA splicing > group-II intron splicing > splicing factor (PBF2) (1):
Zosma03g06880

RNA processing > organelle machinery > pre-mRNA splicing > plastidial RNA splicing > group-II intron splicing > ribonuclease (RNC1) (1):
- Zosma03g30040

RNA processing > organelle machinery > pre-mRNA splicing > plastidial RNA splicing > group-II intron splicing > RNA helicase (ISE2) (1):
Zosma03g05200

RNA processing > organelle machinery > pre-mRNA splicing > plastidial RNA splicing > group-II intron splicing > basal splicing factor (WTF1) (1):
Zosma06g08100

RNA processing > organelle machinery > pre-mRNA splicing > plastidial RNA splicing > group-II intron splicing > basal splicing factor (RH3) (2):
Zosma01g37570, Zosma03g15150

RNA processing > organelle machinery > pre-mRNA splicing > plastidial RNA splicing > group-II intron splicing > splicing factor (mTERF4) (1):
Zosma03g20320

RNA processing > organelle machinery > pre-mRNA splicing > plastidial RNA splicing > group-II intron splicing > splicing factor (THA8) (1):
Zosma04g01850

RNA processing > organelle machinery > pre-mRNA splicing > plastidial RNA splicing > group-II intron splicing > splicing factor (CRS1) (1):
- Zosma03g01100

RNA processing > organelle machinery > pre-mRNA splicing > plastidial RNA splicing > group-II intron splicing > CRS2-CAF splicing factor complexes (3):
Zosma01g21020, Zosma06g06570, Zosma04g26700
